Tas2r119
Organism: Mus musculus (translated from human by orthology)
Evidence: text mining, prediction, high-throughput screens or automatic expansion of pathway diagrams; not curated as such by hand
Identifier: G3X986

Text-mined or predicted regulation:
- Transcription factors without a cited paper, each regulates transcription of Tas2r119: E2f1, Foxa1, Mitf, Sox2, Tfap2c [PAZAR, DoRothEA confidence D]